One carbon pool by folate in Aeromonas bestiarum
Subsystem of Aeromonas_bestiarum_S6_bc6__testmultiplegenomes_RAST_fbamodel_SEED_model (TheMEMOLab/SalmonMicrobialGenomeAtlas_SMGA), a genome-scale metabolic model of Aeromonas bestiarum. It holds 9 reactions and 9 genes.
The model file names no subsystems; reactions are grouped by the subsystem or pathway that their identifiers have in BiGG, VMH, KEGG or MetaCyc, so a group may be only a fragment of its pathway.

reaction | equation | compartment | EC | gene rule | PMID
5-methyltetrahydrofolate:NADP+ oxidoreductase | NADP + 5-Methyltetrahydrofolate ⇌ NADPH + H+ + 5-10-Methylenetetrahydrofolate | cytosol_0 | 1.5.1.20 | Aeromonas_bestiarum_S6_bc6__testmultiplegenomes.RAST.CDS.3276 | -
5,10-methylenetetrahydrofolate:NADP+ oxidoreductase | NADP + 5-10-Methylenetetrahydrofolate ⇌ NADPH + 5-10-Methenyltetrahydrofolate | cytosol_0 | 1.5.1.5 | Aeromonas_bestiarum_S6_bc6__testmultiplegenomes.RAST.CDS.1529 | -
5,10-Methenyltetrahydrofolate 5-hydrolase(decyclizing) | H2O + 5-10-Methenyltetrahydrofolate ⇌ H+ + 10-Formyltetrahydrofolate | cytosol_0 | 3.5.4.9 | Aeromonas_bestiarum_S6_bc6__testmultiplegenomes.RAST.CDS.1529 | -
rxn03005 | 2 H+ + Tetrahydrofolate + N-Formyl-GAR ⇌ H2O + 5-10-Methenyltetrahydrofolate + GAR | cytosol_0 | 2.1.2.2 | Aeromonas_bestiarum_S6_bc6__testmultiplegenomes.RAST.CDS.595 | -
S Aminomethyldihydrolipoylprotein 6S tetrahydrofolate aminomethyltransferase ammonia forming | H2O + 5-10-Methenyltetrahydrofolate ⇌ H+ + 5-Formyltetrahydrofolate | cytosol_0 | 2.1.2.10 | Aeromonas_bestiarum_S6_bc6__testmultiplegenomes.RAST.CDS.4632 | -
5-Formyltetrahydrofolate cyclo-ligase (ADP-forming) | ATP + 5-Formyltetrahydrofolate → ADP + Phosphate + 5-10-Methenyltetrahydrofolate | cytosol_0 | 6.3.3.2 | Aeromonas_bestiarum_S6_bc6__testmultiplegenomes.RAST.CDS.704 | -
Formate:tetrahydrofolate ligase (ADP-forming) | ATP + Formate + Tetrahydrofolate → ADP + Phosphate + 10-Formyltetrahydrofolate | cytosol_0 | 6.3.4.3 | Aeromonas_bestiarum_S6_bc6__testmultiplegenomes.RAST.CDS.2046 or Aeromonas_bestiarum_S6_bc6__testmultiplegenomes.RAST.CDS.2045 | -
5,6,7,8-Tetrahydrofolate:NADP+ oxidoreductase | NADP + Tetrahydrofolate ⇌ NADPH + H+ + Dihydrofolate | cytosol_0 | 1.5.1.3 | Aeromonas_bestiarum_S6_bc6__testmultiplegenomes.RAST.CDS.3384 or Aeromonas_bestiarum_S6_bc6__testmultiplegenomes.RAST.CDS.4588 | -
Dihydrofolate:NADP+ oxidoreductase | NADP + Dihydrofolate ⇌ NADPH + H+ + Folate | cytosol_0 | 1.5.1.3 | Aeromonas_bestiarum_S6_bc6__testmultiplegenomes.RAST.CDS.3384 or Aeromonas_bestiarum_S6_bc6__testmultiplegenomes.RAST.CDS.4588 | -